# Photosynthesis > photophosphorylation > photosystem II > PS-II complex > component PsbX

Organism: Panicum hallii
Source: MapMan bin assignment (PLAZA 5.0)

Genes assigned to this bin (2):
- Pahal.2G482000
- Pahal.9G470901

Identifier: 1.1.1.2.12
Parent bin: Photosynthesis > photophosphorylation > photosystem II > PS-II complex
